A KEGG organism pathway
Organism: Streptomyces luomodiensis (Prokaryotes > Bacteria > Actinomycetota > Streptomyces)
Derived from the reference map by orthology, which does not show that the pathway is active here.

Reaction sequence 1 (genes listed for only part of it):
Step 1: Catechol => cis,cis-Muconate. Catechol + Oxygen <=> cis,cis-Muconate (R00817, EC 1.13.11.1). Catalysed by catechol 1,2-dioxygenase: catA (PS467_02935).
Step 2: cis,cis-Muconate <=> (S)-5-Oxo-2,5-dihydrofuran-2-acetate. Reaction R06989. No gene is listed for this step.
Step 3: (S)-5-Oxo-2,5-dihydrofuran-2-acetate <=> 2-Oxo-2,3-dihydrofuran-5-acetate (R06990, EC 5.3.3.4). Catalysed by muconolactone D-isomerase: catC (PS467_02930).
Step 4: 2-Oxo-2,3-dihydrofuran-5-acetate => 3-Oxoadipate. 2-Oxo-2,3-dihydrofuran-5-acetate + H2O <=> 3-Oxoadipate (R02991, EC 3.1.1.24). Catalysed by 3-oxoadipate enol-lactonase: PS467_41025; 3-oxoadipate enol-lactonase / 4-carboxymuconolactone decarboxylase: PS467_02925, pcaD (PS467_14390), PS467_31455.

Further reactions:
- Cyclohexane-1-carboxylate => trans-4-Hydroxycyclohexanecarboxylate. Cyclohexane-1-carboxylate + 2 Reduced ferredoxin + Oxygen + 2 H+ <=> trans-4-Hydroxycyclohexanecarboxylate + 2 Oxidized ferredoxin + H2O (R13327, EC 1.14.15.40). Catalysed by 3-phenylpropionate/trans-cinnamate dioxygenase ferredoxin reductase component: PS467_05720, PS467_12275, PS467_14175; ferredoxin, 2Fe-2S: PS467_05730.
- 4-Oxocyclohex-2-ene-1-carboxylate <=> 4-Oxocyclohex-2,5-dienecarboxylate (R13325). Catalysed by 4-oxocyclohex-2-ene-1-carboxylate desaturase: PS467_07695.
- 2-Hydroxy-2,4-pentadienoate => 4-Hydroxy-2-oxopentanoate. 2-Hydroxy-2,4-pentadienoate + H2O <=> 4-Hydroxy-2-oxopentanoate (R02601, EC 4.2.1.80). Catalysed by 2-keto-4-pentenoate hydratase: PS467_34480.
- 4-Hydroxy-2-oxopentanoate => Acetaldehyde + Pyruvate. Acetaldehyde + Pyruvate <=> 4-Hydroxy-2-oxopentanoate (R00750, EC 4.1.3.39). Catalysed by 4-hydroxy 2-oxovalerate aldolase: dmpG (PS467_34490).
- Acetaldehyde <=> Acetyl-CoA. Acetaldehyde + CoA + NAD+ <=> Acetyl-CoA + NADH + H+ (R00228, EC 1.2.1.10). Catalysed by acetaldehyde dehydrogenase: PS467_34485.
- 2-Hydroxymuconate semialdehyde => 2-Hydroxymuconate. 2-Hydroxymuconate semialdehyde + NAD+ + H2O <=> 2-Hydroxymuconate + NADH + H+ (R02762, EC 1.2.1.85). Catalysed by aminomuconate-semialdehyde/2-hydroxymuconate-6-semialdehyde dehydrogenase: PS467_00415.
- 2-Hydroxymuconate <=> gamma-Oxalocrotonate (R03966, EC 5.3.2.6). Catalysed by 4-oxalocrotonate tautomerase: PS467_10060, PS467_35335.
- gamma-Oxalocrotonate => 2-Hydroxy-2,4-pentadienoate. gamma-Oxalocrotonate <=> 2-Hydroxy-2,4-pentadienoate + CO2 (R02602, EC 4.1.1.77). Catalysed by 2-oxo-3-hexenedioate decarboxylase: PS467_00410.
- Benzene-1,2,4-triol => 3-Hydroxy-cis,cis-muconate. Benzene-1,2,4-triol + Oxygen <=> 3-Hydroxy-cis,cis-muconate (R04061, EC 1.13.11.37). Catalysed by hydroxyquinol 1,2-dioxygenase: PS467_01275.
- 2-Maleylacetate => 3-Oxoadipate. 3-Oxoadipate + NAD+ <=> 2-Maleylacetate + NADH + H+ (R02988, EC 1.3.1.32). Catalysed by maleylacetate reductase: PS467_01280.
- 3-Oxoadipate => 3-Oxoadipyl-CoA. Succinyl-CoA + 3-Oxoadipate <=> Succinate + 3-Oxoadipyl-CoA (R02990, EC 2.8.3.6). Catalysed by 3-oxoadipate CoA-transferase, alpha subunit: PS467_38065; 3-oxoadipate CoA-transferase, beta subunit: PS467_38070.
- 3-Oxoadipyl-CoA => Succinyl-CoA + Acetyl-CoA. Succinyl-CoA + Acetyl-CoA <=> CoA + 3-Oxoadipyl-CoA (R00829, EC 2.3.1.16). Catalysed by acetyl-CoA acyltransferase: PS467_08140, PS467_08620, PS467_13320, PS467_30780.
- 2-Maleylacetate => 3-Oxoadipate. 3-Oxoadipate + NADP+ <=> 2-Maleylacetate + NADPH + H+ (R02989, EC 1.3.1.32). Catalysed by maleylacetate reductase: PS467_01280.
- 3,4-Dihydroxybenzoate => 3-Carboxy-cis,cis-muconate. 3,4-Dihydroxybenzoate + Oxygen <=> 3-Carboxy-cis,cis-muconate (R01631, EC 1.13.11.3). Catalysed by protocatechuate 3,4-dioxygenase, alpha subunit: pcaG (PS467_14380); protocatechuate 3,4-dioxygenase, beta subunit: pcaH (PS467_14375).
- 3-Carboxy-cis,cis-muconate => 2-Carboxy-2,5-dihydro-5-oxofuran-2-acetate. 2-Carboxy-2,5-dihydro-5-oxofuran-2-acetate <=> 3-Carboxy-cis,cis-muconate (R03307, EC 5.5.1.2). Catalysed by 3-carboxy-cis,cis-muconate cycloisomerase: pcaB (PS467_14385), PS467_35405.
- 2-Carboxy-2,5-dihydro-5-oxofuran-2-acetate <=> 2-Oxo-2,3-dihydrofuran-5-acetate. 2-Carboxy-2,5-dihydro-5-oxofuran-2-acetate <=> 2-Oxo-2,3-dihydrofuran-5-acetate + CO2 (R03470, EC 4.1.1.44). Catalysed by 4-carboxymuconolactone decarboxylase: PS467_34150, PS467_36030; 3-oxoadipate enol-lactonase / 4-carboxymuconolactone decarboxylase: PS467_02925, pcaD, PS467_31455.
- Parapyruvate => Pyruvate. Parapyruvate <=> 2 Pyruvate (R00008, EC 4.1.3.17). Catalysed by 4-hydroxy-4-methyl-2-oxoglutarate aldolase: PS467_36380, PS467_40000, PS467_40280.
- 4-Hydroxybenzoate <=> 3,4-Dihydroxybenzoate. 4-Hydroxybenzoate + Oxygen + NADPH + H+ <=> 3,4-Dihydroxybenzoate + NADP+ + H2O (R01298, EC 1.14.13.2). Catalysed by p-hydroxybenzoate 3-monooxygenase: PS467_25085, PS467_30820.
- 3-Hydroxypimeloyl-CoA => 3-Oxopimeloyl-CoA. 3-Hydroxypimeloyl-CoA + NAD+ <=> 3-Oxopimeloyl-CoA + NADH + H+ (R05305, EC 1.1.1.35). Catalysed by 3-hydroxyacyl-CoA dehydrogenase / enoyl-CoA hydratase / 3-hydroxybutyryl-CoA epimerase: PS467_32860.
- 3-Oxopimeloyl-CoA => Glutaryl-CoA. 3-Oxopimeloyl-CoA + CoA <=> Glutaryl-CoA + Acetyl-CoA (R05586, EC 2.3.1.16). Catalysed by acetyl-CoA acyltransferase: PS467_08140, PS467_08620, PS467_13320, PS467_30780.
- Glutaryl-CoA => Crotonoyl-CoA. Glutaryl-CoA + Electron-transferring flavoprotein <=> Crotonoyl-CoA + Reduced electron-transferring flavoprotein + CO2 (R02488, EC 1.3.8.6). Catalysed by glutaryl-CoA dehydrogenase: PS467_10490.
- Crotonoyl-CoA => (S)-3-Hydroxybutanoyl-CoA. (S)-3-Hydroxybutanoyl-CoA <=> Crotonoyl-CoA + H2O (R03026, EC 4.2.1.17). Catalysed by enoyl-CoA hydratase: PS467_28605; 3-hydroxyacyl-CoA dehydrogenase / enoyl-CoA hydratase / 3-hydroxybutyryl-CoA epimerase: PS467_32860.
- (S)-3-Hydroxybutanoyl-CoA => Acetoacetyl-CoA. (S)-3-Hydroxybutanoyl-CoA + NADP+ <=> Acetoacetyl-CoA + NADPH + H+ (R01976, EC 1.1.1.157). Catalysed by 3-hydroxybutyryl-CoA dehydrogenase: PS467_28125, PS467_31680, PS467_33305, PS467_34200, PS467_35970, PS467_37555.
- Acetoacetyl-CoA => Acetyl-CoA. 2 Acetyl-CoA <=> CoA + Acetoacetyl-CoA (R00238, EC 2.3.1.16, 2.3.1.9). Catalysed by acetyl-CoA C-acetyltransferase: PS467_06810, PS467_17635, PS467_28190, PS467_32855, PS467_36020; acetyl-CoA acyltransferase: PS467_08140, PS467_08620, PS467_13320, PS467_30780.
- 2,3-Dihydroxybenzoate => Catechol. 2,3-Dihydroxybenzoate <=> Catechol + CO2 (R00821, EC 4.1.1.46). Catalysed by 2,3-dihydroxybenzoate decarboxylase: PS467_01100.
- 2-Pyrone-4,6-dicarboxylate => (1E)-4-Oxobut-1-ene-1,2,4-tricarboxylate. 2-Pyrone-4,6-dicarboxylate + H2O <=> (1E)-4-Oxobut-1-ene-1,2,4-tricarboxylate (R04277, EC 3.1.1.57). Catalysed by 2-pyrone-4,6-dicarboxylate lactonase: PS467_17945.
- (1E)-4-Oxobut-1-ene-1,2,4-tricarboxylate => 4-Carboxy-4-hydroxy-2-oxoadipate. 4-Carboxy-4-hydroxy-2-oxoadipate <=> (1E)-4-Oxobut-1-ene-1,2,4-tricarboxylate + H2O (R04478, EC 4.2.1.83). Catalysed by 4-oxalmesaconate hydratase: PS467_02250, PS467_17940, PS467_40265.
- 4-Carboxy-4-hydroxy-2-oxoadipate <=> Oxaloacetate + Pyruvate (R00350, EC 4.1.3.17). Catalysed by 4-hydroxy-4-methyl-2-oxoglutarate aldolase: PS467_36380, PS467_40000, PS467_40280.
- (1E)-4-Oxobut-1-ene-1,2,4-tricarboxylate <=> (1E,3E)-4-Hydroxybuta-1,3-diene-1,2,4-tricarboxylate (R07839, EC 5.3.2.8). Catalysed by 4-oxalomesaconate tautomerase: PS467_36385.
- Benzoate => (1R,6S)-1,6-Dihydroxycyclohexa-2,4-diene-1-carboxylate. Benzoate + NADH + H+ + Oxygen <=> (1R,6S)-1,6-Dihydroxycyclohexa-2,4-diene-1-carboxylate + NAD+ (R05621, EC 1.14.12.10). Catalysed by benzoate/toluate 1,2-dioxygenase subunit alpha: benA (PS467_07650); benzoate/toluate 1,2-dioxygenase subunit beta: benB (PS467_07655); benzoate/toluate 1,2-dioxygenase reductase component: benC (PS467_07660).
- (1R,6S)-1,6-Dihydroxycyclohexa-2,4-diene-1-carboxylate => Catechol. (1R,6S)-1,6-Dihydroxycyclohexa-2,4-diene-1-carboxylate + NAD+ <=> Catechol + NADH + CO2 + H+ (R00813, EC 1.3.1.25). Catalysed by dihydroxycyclohexadiene carboxylate dehydrogenase: benD (PS467_07665).
- Benzoate => (1R,6S)-1,6-Dihydroxycyclohexa-2,4-diene-1-carboxylate. Benzoate + NADPH + H+ + Oxygen <=> (1R,6S)-1,6-Dihydroxycyclohexa-2,4-diene-1-carboxylate + NADP+ (R05622, EC 1.14.12.10). Catalysed by benzoate/toluate 1,2-dioxygenase subunit alpha: benA; benzoate/toluate 1,2-dioxygenase subunit beta: benB; benzoate/toluate 1,2-dioxygenase reductase component: benC.

This pathway is Benzoate degradation - Streptomyces luomodiensis.
KEGG pathway sluo00362
Class: Metabolism > Xenobiotics biodegradation and metabolism

Modules complete in this genome:
- Benzoate degradation, benzoate => catechol / methylbenzoate => methylcatechol (M00551)
